Pathway: Sulfur metabolism - Xenorhabdus sp. TH1
KEGG pathway xet00920
Organism: Xenorhabdus sp. TH1 (Prokaryotes > Bacteria > Enterobacteria > Xenorhabdus)
The steps and any description are KEGG's general ones. This genome's genes are matched to them by orthology.
Only part of this genome's gene assignments is listed here.
Class: Metabolism > Energy metabolism

Assimilatory sulfate reduction, sulfate => H2S (module M00176, complete in this genome):
1. Sulfate <=> Adenylyl sulfate. ATP + Sulfate <=> Diphosphate + Adenylyl sulfate (R00529, EC 2.7.7.4). Catalysed by sulfate adenylyltransferase subunit 1: cysN (WDV74_03235); sulfate adenylyltransferase subunit 2: cysD (WDV74_03230).
2. Adenylyl sulfate => 3'-Phosphoadenylyl sulfate. ATP + Adenylyl sulfate <=> ADP + 3'-Phosphoadenylyl sulfate (R00509, EC 2.7.1.25). Catalysed by adenylylsulfate kinase: cysC (WDV74_03240).
3. 3'-Phosphoadenylyl sulfate => Sulfite. Reaction R02021.
4. Sulfite <=> Hydrogen sulfide. Hydrogen sulfide + 3 NADP+ + 3 H2O <=> Sulfite + 3 NADPH + 3 H+ (R00858, EC 1.8.1.2). Catalysed by sulfite reductase (NADPH) flavoprotein alpha-component: cysJ (WDV74_03210); sulfite reductase (NADPH) hemoprotein beta-component: cysI (WDV74_03215).

Further reactions:
* 3-(Methylthio)propanoate => 3-(Methylthio)propanoyl-CoA. ATP + 3-(Methylthio)propanoate + CoA <=> AMP + Diphosphate + 3-(Methylthio)propanoyl-CoA (R10820, EC 6.2.1.44). Catalysed by 3-(methylthio)propionyl---CoA ligase: WDV74_04210.
* 3'-Phosphoadenylyl sulfate => Adenylyl sulfate. 3'-Phosphoadenylyl sulfate + H2O <=> Adenylyl sulfate + Orthophosphate (R00508, EC 3.1.3.7). Catalysed by 3'(2'), 5'-bisphosphate nucleotidase: cysQ (WDV74_15130).
* O-Succinyl-L-homoserine + Hydrogen sulfide => Succinate + L-Homocysteine. O-Succinyl-L-homoserine + Hydrogen sulfide <=> L-Homocysteine + Succinate (R01288, EC 2.5.1.48). Catalysed by cystathionine gamma-synthase: metB (WDV74_15975).
* Thiosulfate => Sulfite. Thiosulfate + Cyanide ion <=> Sulfite + Thiocyanate (R01931, EC 2.8.1.1). Catalysed by thiosulfate/3-mercaptopyruvate sulfurtransferase: sseA (WDV74_10965); thiosulfate sulfurtransferase: glpE (WDV74_00570).
* L-Homoserine => O-Succinyl-L-homoserine. Succinyl-CoA + L-Homoserine <=> CoA + O-Succinyl-L-homoserine (R01777, EC 2.3.1.46). Catalysed by homoserine O-succinyltransferase/O-acetyltransferase: metA (WDV74_02890).
* Dimethyl sulfone => Methanesulfonic acid. Dimethyl sulfone + 2 Reduced FMN + 2 Oxygen <=> Methanesulfonic acid + Formaldehyde + 2 FMN + 2 H2O (R10203, EC 1.14.14.35). Catalysed by dimethylsulfone monooxygenase: sfnG (WDV74_07810).

Other genes on the map:
* cysT (WDV74_04915): sulfate/thiosulfate transport system permease protein [K02046]

Modules complete in this genome:
* Assimilatory sulfate reduction, sulfate => H2S (M00176)
